# Fructose and mannose metabolism - Xylanibacter ruminicola
KEGG pathway pru00051
Organism: Xylanibacter ruminicola (Prokaryotes > Bacteria > Bacteroidota > Xylanibacter)
Genes are placed on KEGG's reference pathway by orthology. The organism may not use every step.
Class: Metabolism > Carbohydrate metabolism

GDP-Man biosynthesis, Fru-6P => GDP-Man (module M01000, complete in this genome)
1) D-Fructose 6-phosphate <=> D-Mannose 6-phosphate. D-Mannose 6-phosphate <=> D-Fructose 6-phosphate (R00772, EC 5.3.1.8). Catalysed by mannose-6-phosphate isomerase: manA (PRU_2880).
2) D-Mannose 6-phosphate <=> D-Mannose 1-phosphate (R01818, EC 5.4.2.8). Catalysed by phosphomannomutase: PRU_0304, PRU_0975.
3) D-Mannose 1-phosphate => GDP-mannose. GTP + D-Mannose 1-phosphate <=> Diphosphate + GDP-mannose (R00885, EC 2.7.7.13). Catalysed by mannose-1-phosphate guanylyltransferase: PRU_1376, PRU_2758, PRU_0433, PRU_1770.

GDP-L-Fuc biosynthesis, GDP-Man => GDP-L-Fuc (module M01016, complete in this genome)
1) GDP-mannose => GDP-4-dehydro-6-deoxy-D-mannose. GDP-mannose <=> GDP-4-dehydro-6-deoxy-D-mannose + H2O (R00888, EC 4.2.1.47). Catalysed by GDPmannose 4,6-dehydratase: gmd (PRU_1377).
2) GDP-4-dehydro-6-deoxy-D-mannose => GDP-L-fucose. GDP-L-fucose + NADP+ <=> GDP-4-dehydro-6-deoxy-D-mannose + NADPH + H+ (R05692, EC 1.1.1.271). Catalysed by GDP-L-fucose synthase: fcl (PRU_1378).

Further reactions
* D-Fructose => D-Fructose 6-phosphate. ATP + D-Fructose <=> ADP + D-Fructose 6-phosphate (R00760, EC 2.7.1.4). Catalysed by fructokinase: PRU_2278, PRU_2638.
* D-Fructose 6-phosphate => D-Fructose 1,6-bisphosphate. ATP + D-Fructose 6-phosphate <=> ADP + D-Fructose 1,6-bisphosphate (R00756, EC 2.7.1.11). Catalysed by 6-phosphofructokinase 1: pfkA (PRU_1201).
* D-Fructose 1,6-bisphosphate => D-Fructose 6-phosphate. D-Fructose 1,6-bisphosphate + H2O <=> D-Fructose 6-phosphate + Orthophosphate (R00762, EC 3.1.3.11). Catalysed by fructose-1,6-bisphosphatase III: PRU_0476.
* D-Fructose 6-phosphate <=> D-Fructose 1,6-bisphosphate. Diphosphate + D-Fructose 6-phosphate <=> Orthophosphate + D-Fructose 1,6-bisphosphate (R00764, EC 2.7.1.90). Catalysed by diphosphate-dependent phosphofructokinase: PRU_0792.
* D-Fructose 1,6-bisphosphate <=> D-Glyceraldehyde 3-phosphate. D-Fructose 1,6-bisphosphate <=> Glycerone phosphate + D-Glyceraldehyde 3-phosphate (R01068, EC 4.1.2.13). Catalysed by fructose-bisphosphate aldolase, class II: fba (PRU_2062).
* D-Fructose 1-phosphate <=> Glycerone phosphate + D-Glyceraldehyde (R02568, EC 4.1.2.13). Catalysed by fructose-bisphosphate aldolase, class II: fba.
* 1,4-beta-D-Mannan => D-Mannose. 1,4-beta-D-Mannan + (n-1) H2O <=> n D-Mannose (R01332, EC 3.2.1.78). Catalysed by mannan endo-1,4-beta-mannosidase: PRU_1726.
* Fructan => D-Fructose. Fructan(n+1) + H2O <=> D-Fructose + Fructan(n) (R00879, EC 3.2.1.80). Catalysed by fructan beta-fructosidase: PRU_2276.
* L-Rhamnose <=> L-Rhamnulose (R02437, EC 5.3.1.14). Catalysed by L-rhamnose isomerase: rhaA (PRU_1467).
* L-Rhamnulose => L-Rhamnulose 1-phosphate. ATP + L-Rhamnulose <=> ADP + L-Rhamnulose 1-phosphate (R03014, EC 2.7.1.5). Catalysed by rhamnulokinase: rhaB (PRU_1468).
* L-Rhamnulose 1-phosphate => (S)-Lactaldehyde + Glycerone phosphate. L-Rhamnulose 1-phosphate <=> Glycerone phosphate + (S)-Lactaldehyde (R02263, EC 4.1.2.19). Catalysed by rhamnulose-1-phosphate aldolase: rhaD (PRU_1465).
* L-Fucose <=> L-Fuculose (R03163, EC 5.3.1.25, 5.3.1.3). Catalysed by L-fucose/D-arabinose isomerase: fucI (PRU_2781).
* D-Allose 6-phosphate <=> D-Allulose 6-phosphate (R09030, EC 5.3.1.6). Catalysed by ribose 5-phosphate isomerase B: rpiB (PRU_0392).

Modules complete in this genome
* GDP-L-Fuc biosynthesis, GDP-Man => GDP-L-Fuc (M01016)
* GDP-Man biosynthesis, Fru-6P => GDP-Man (M01000)
